A KEGG organism pathway
Organism: Neomonachus schauinslandi (Hawaiian monk seal) (Eukaryotes > Animals > Mammals > Carnivora)
Projected from a reference pathway through KEGG orthologs, so not all of it need apply to this organism.

Interactions and regulation (reference wiring, genes placed by orthology)
  Key: -> activation, -| inhibition, => induced expression, =| repressed expression, --- binding, -+- dissociation, ..> indirect effect, -/- lost interaction, ... state change.
  RORA/RORB/RORC is linked to NFIL3, BMAL1 and CRY2/CRY1 (relation type not given)
  CREB1 is linked to PER1/PER2/PER3 (relation type not given)
  NR1D1/NR1D2 is linked to NFIL3, BMAL1 and CRY2/CRY1 (relation type not given)
  NFIL3 is linked to RORA/RORB/RORC, NR1D1/NR1D2 and PER1/PER2/PER3 (relation type not given)
  BHLHE40/BHLHE41 is linked to BMAL1 (relation type not given)
  DBP is linked to RORA/RORB/RORC, NR1D1/NR1D2 and PER1/PER2/PER3 (relation type not given)
  The complex of CRY2/CRY1 + PER2 + CSNK1D/CSNK1E is linked to the complex of BMAL1 + CLOCK/NPAS2 (relation type not given)
  The complex of BMAL1 + CLOCK/NPAS2 is linked to CRY2/CRY1, PER1/PER2/PER3, BHLHE40/BHLHE41, DBP and NR1D1/NR1D2 (relation type not given)
  CSNK1D/CSNK1E is linked to PER1/PER2/PER3 (relation type not given)
  The complex of RBX1 group (RBX1, CUL1, SKP1, 110579487 [SKP1]) + BTRC/FBXW11 is linked to PER1/PER2/PER3 (relation type not given)
  The complex of RBX1 group + FBXL21P is linked to CRY2/CRY1 (relation type not given)
  FBXL21P is linked to FBXL3 (relation type not given)
  The complex of RBX1 group + FBXL3 is linked to CRY2/CRY1 (relation type not given)
  PRKAA2 group (PRKAA2, PRKAA1, PRKAB2, PRKAB1, PRKAG2, PRKAG3, PRKAG1, 110578912 [PRKAG]) is linked to CRY2/CRY1 (relation type not given)

Genes
  CLOCK (110590743): circadian locomoter output cycles protein kaput isoform X2 [K02223; EC 2.3.1.48]
  CRY2 (110576287): cryptochrome [K02295]
  CRY1 (110578082): cryptochrome [K02295]
  BMAL1 (110576586): aryl hydrocarbon receptor nuclear translocator-like protein 1 [K02296]
  PER2 (110570901): period circadian protein homolog 2 [K02633]
  110579487: S-phase kinase-associated protein 1-like [K03094]
  SKP1 (110591280): S-phase kinase-associated protein 1 [K03094]
  CUL1 (110582976): cullin 1 [K03347]
  BTRC (110589225): LOW QUALITY PROTEIN: F-box\/WD repeat-containing protein 1A [K03362]
  FBXW11 (110590443): F-box\/WD repeat-containing protein 11 [K03362]
  NR1D1 (110593267): nuclear receptor subfamily 1 group D member 1 [K03728]
  BHLHE40 (110585122): class B basic helix-loop-helix protein 2 [K03729]
  BHLHE41 (110580989): class B basic helix-loop-helix protein 3 [K03730]
  RBX1 (110577946): E3 ubiquitin-protein ligase RBX1 isoform X2 [K03868; EC 2.3.2.32]
  CREB1 (110592296): cyclic AMP-responsive element-binding protein 1 isoform X2 [K05870]
  PRKAA2 (110575074): 5'-AMP-activated protein kinase catalytic subunit alpha-2 [K07198; EC 2.7.11.31]
  PRKAA1 (110586258): 5'-AMP-activated protein kinase catalytic subunit alpha-1 isoform X1 [K07198; EC 2.7.11.31]
  PRKAB2 (110578575): 5'-AMP-activated protein kinase subunit beta-2 [K07199]
  PRKAB1 (110592435): 5'-AMP-activated protein kinase subunit beta-1 [K07199]
  110578912: LOW QUALITY PROTEIN: 5'-AMP-activated protein kinase subunit gamma-1-like [K07200]
  PRKAG2 (110582946): 5'-AMP-activated protein kinase subunit gamma-2 isoform X1 [K07200]
  PRKAG3 (110591932): 5'-AMP-activated protein kinase subunit gamma-3 [K07200]
  PRKAG1 (110593646): 5'-AMP-activated protein kinase subunit gamma-1 isoform X2 [K07200]
  NR1D2 (110570772): nuclear receptor subfamily 1 group D member 2 [K08531]
  RORA (110583831): RAR-related orphan receptor alpha [K08532]
  RORB (110584366): RAR-related orphan receptor beta [K08533]
  RORC (110578467): RAR-related orphan receptor gamma [K08534]
  CSNK1D (110572547): casein kinase I isoform X1 [K08959; EC 2.7.11.1]
  CSNK1E (110577932): casein kinase I isoform X2 [K08960; EC 2.7.11.1]
  NPAS2 (110572081): neuronal PAS domain-containing protein 2 [K09026]
  DBP (110572930): albumin D box-binding protein [K09056]
  NFIL3 (110584362): nuclear factor, interleukin 3 regulated [K09059]
  FBXL3 (110587606): F-box and leucine-rich repeat protein 3 [K10269]
  FBXL21P (110591133): F-box and leucine-rich repeat protein 21 [K10287]
  PER1 (110584709): period circadian protein 1 [K21944]
  PER3 (110575111): period circadian protein 3 [K21945]

Name of this pathway: Circadian rhythm - Neomonachus schauinslandi (Hawaiian monk seal)
KEGG pathway nsu04710
Class: Organismal Systems > Environmental adaptation
